GMP biosynthesis in Anas platyrhynchos

Class: Purine metabolism. Proteins placed by automatic annotation (unreviewed entries).

Sub-pathway: GMP from XMP (L-Gln route)
Step 1 of 1: GMP synthase (glutamine-hydrolyzing) (EC 6.3.5.2). Genes: Anapl_15414 (R0K9F9)
  XMP + L-glutamine + ATP + H2O = GMP + L-glutamate + AMP + diphosphate + 2 H(+) [RHEA:11680]
